EMBL GEMs Geodermatophilus siccatus DSM 45419: Lysine metabolism
Organism: Geodermatophilus siccatus DSM 45419
16 reactions and 10 genes.
The model file names no subsystems; reactions are grouped by the subsystem or pathway that their identifiers have in BiGG, VMH, KEGG or MetaCyc, so a group may be only a fragment of its pathway.

1. Lysine oxygenase (LYSMO), EC 1.13.12.2
   L-Lysine + O2 => CO2 + H+ + H2O + 5-Aminopentanamide  (cytosol)
   Genes: WP_091220585.1

2. APENTAMAH, EC 3.5.1.30
   H2O + 5-Aminopentanamide => 5-Aminopentanoate + Ammonia  (cytosol)
   Genes: WP_091220582.1

3. 5-aminopentanoate:2-oxoglutarate aminotransferase (APTNAT), EC 2.6.1.48
   2-Oxoglutarate + 5-Aminopentanoate <=> L-Glutamate + 5-Oxopentanoate  (cytosol)

4. 2 aminoadipate transaminase (AATA), EC 2.6.1.39
   L-Glutamate + 2 Oxoadipate <=> 2-Oxoglutarate + L 2 Aminoadipate  (cytosol)

5. D Lysine2 oxoglutarate aminotransferase (DLYSOXGAT)
   2-Oxoglutarate + D-Lysine <=> D-Glutamate + 6-Amino-2-oxohexanoate  (cytosol)

6. PPD2CSPp spontaneous cyclization reaction (AOXHEXCYCL)
   6-Amino-2-oxohexanoate <=> H2O + Delta1-Piperideine-2-carboxylate  (cytosol)

7. L PipecolateNADP 2 oxidoreductase (1PPDCRc), EC 1.5.1.21
   H+ + NADPH + Delta1-Piperideine-2-carboxylate => NADP+ + L-Pipecolate  (cytosol)
   Genes: WP_091218244.1

8. L Pipecolateoxygen 1 6 oxidoreductase (LPCOXc), EC 1.5.3.7
   O2 + L-Pipecolate => H+ + Hydrogen peroxide + 2,3,4,5-Tetrahydropyridine-2-carboxylate  (cytosol)
   Genes: WP_091214081.1

9. AAPSAS (AADSACYCL), EC 1.2.1.31, 1.4.1.18
   H+ + H2O + 2,3,4,5-Tetrahydropyridine-2-carboxylate <=> L 2 Aminoadipate 6 semialdehyde  (cytosol)

10. L-aminoadipate-semialdehyde dehydrogenase (NADH) (AASAD3), EC 1.2.1.31
   H2O + NAD+ + L 2 Aminoadipate 6 semialdehyde => 2 H+ + NADH + L 2 Aminoadipate  (cytosol)
   Genes: WP_091214084.1

11. Glutarate-semialdehyde:NAD+ oxidoreductase (OXPTNDH), EC 1.2.1.20
   H2O + NAD+ + 5-Oxopentanoate => 2 H+ + NADH + Glutarate  (cytosol)
   Genes: WP_091212787.1 or WP_091216735.1 or WP_091216949.1 or WP_091220560.1

12. Glutaryl-CoA synthetase (GLCOAS), EC 6.2.1.6
   ATP + CoA + Glutarate => ADP + Phosphate + Glutaryl-CoA  (cytosol)

13. Glutaryl-CoA dehydrogenase (citosol) (GLUTCOADHc), EC 1.3.99.7
   FAD + H+ + Glutaryl-CoA => Crotonoyl-CoA + CO2 + FADH2  (cytosol)

14. Lysine racemase (LYSRC), EC 5.1.1.9
   L-Lysine <=> D-Lysine  (cytosol)

15. 2 Oxoadipatelipoamde 2 oxidoreductase decarboxylating and acceptor succinylating (OXOADLR), EC 1.2.4.2
   H+ + 2 Oxoadipate + Lipoamide => CO2 + S-Glutaryldihydrolipoamide  (cytosol)
   Genes: WP_091221727.1

16. Glutaryl CoAdihydrolipoamide S succinyltransferase (GLCOASYNT), EC 2.3.1.61
   CoA + S-Glutaryldihydrolipoamide => Dihydrolipoamide + Glutaryl-CoA  (cytosol)